# Nitrogen metabolism - Marichromatium purpuratum
KEGG pathway mpur00910
Organism: Marichromatium purpuratum (Prokaryotes > Bacteria > other Gammaproteobacteria > Marichromatium)
Genes are placed on KEGG's reference pathway by orthology. The organism may not use every step.
Only part of this genome's gene assignments is listed here.
Class: Metabolism > Energy metabolism

The biological process of the nitrogen cycle is a complex interplay among different microorganisms catalyzing different reactions, where nitrogen is found in various oxidation states ranging from +5 in nitrate to -3 in ammonia. The core nitrogen cycle involves four reduction pathways and two oxidation pathways. Nitrogen fixation is the process of reducing atmospheric molecular nitrogen to ammonia, a biologically useful reduced form incorporated into amino acids and other vital compounds. The ability of fixing atmospheric nitrogen by the nitrogenase enzyme complex is present in restricted prokaryotes (diazotrophs). The other reduction pathways are assimilatory nitrate reduction and dissimilatory nitrate reduction both for conversion to ammonia, and denitrification. Denitrification is a respiration in which nitrate or nitrite is reduced as a terminal electron acceptor under low oxygen or anoxic conditions, producing gaseous nitrogen compounds (N2, NO and N2O) to the atmosphere. The two oxidation pathways are nitrification and anaerobic ammonium oxidation (anammox). Nitrification is the oxidation of ammonia (NH3) with oxygen into nitrite followed by the oxidation of nitrite into nitrate. The first step is performed by ammonia-oxidizing microorganisms (e.g., Nitrosomonas and Nitrosococcus) and the second step by nitrite-oxidizing microorganisms (e.g., Nitrobacter). Anammox is a biochemical process of oxidizing ammonium (NH4+) into dinitrogen gas (N2) using nitrite as an electron acceptor. It occurs in the anammoxosome, a membrane bound compartment inside the cytoplasm, of anammox bacteria (e.g., Planctomycetes).

Reactions:
- Nitrogen => Ammonia. 16 ATP + Nitrogen + 8 Reduced ferredoxin + 8 H+ + 16 H2O <=> 16 Orthophosphate + 16 ADP + 8 Oxidized ferredoxin + 2 Ammonia + Hydrogen (R05185, EC 1.18.6.1). Catalysed by nitrogenase molybdenum-iron protein alpha chain: MARPU_03085; nitrogenase iron protein NifH: nifH (MARPU_03080); nitrogenase molybdenum-iron protein beta chain: MARPU_03090.
- Ammonia => L-Glutamine. ATP + L-Glutamate + Ammonia <=> ADP + Orthophosphate + L-Glutamine (R00253, EC 6.3.1.2). Catalysed by glutamine synthetase: glnA (MARPU_16620).
- L-Glutamate <=> Ammonia. L-Glutamate + NAD+ + H2O <=> 2-Oxoglutarate + Ammonia + NADH + H+ (R00243, EC 1.4.1.3). Catalysed by glutamate dehydrogenase (NAD(P)+): MARPU_00500.
- L-Glutamate <=> Ammonia. L-Glutamate + NADP+ + H2O <=> 2-Oxoglutarate + Ammonia + NADPH + H+ (R00248, EC 1.4.1.13, 1.4.1.3). Catalysed by glutamate dehydrogenase (NAD(P)+): MARPU_00500; glutamate synthase (NADPH) large chain: MARPU_16465; glutamate synthase (NADPH) small chain: gltD (MARPU_16460).
- L-Glutamine => L-Glutamate. 2 L-Glutamate + NADP+ <=> L-Glutamine + 2-Oxoglutarate + NADPH + H+ (R00114, EC 1.4.1.13). Catalysed by glutamate synthase (NADPH) large chain: MARPU_16465; glutamate synthase (NADPH) small chain: gltD.
- CO2 => HCO3-. HCO3- + H+ <=> CO2 + H2O (R10092, EC 4.2.1.1). Catalysed by carbonic anhydrase: MARPU_15770; carbonic anhydrase: MARPU_02270; carbonic anhydrase: MARPU_15420.
- Hydroxylamine => Ammonia. Ammonia + NAD+ + H2O <=> Hydroxylamine + NADH + H+ (R00143, EC 1.7.99.1). Catalysed by hydroxylamine reductase: MARPU_03510.

Modules complete in this genome:
- Nitrogen fixation, nitrogen => ammonia (M00175)
